Clusters of the STRING functional association network
Organism: Nelumbo nucifera
Each line gives the genes, then the name.

LOC104587705, LOC104594630, LOC104593555, LOC104592302, LOC104594181, LOC104598127, LOC104598703, LOC104606556, LOC104610700, LOC104610137 -> Major intrinsic protein, and Katanin p60 subunit A1
LOC104592302, LOC104594181, LOC104598127, LOC104598703, LOC104610137 -> Katanin p60 subunit A1, and Major intrinsic protein
LOC104588778, LOC104612577, LOC104610051, LOC104599894, LOC109114558, LOC104610121 -> Microtubule severing
LOC104587343, LOC104586586, LOC104596149, LOC104604560, LOC104612730 -> Phosphatidylethanolamine-binding, conserved site, and Major intrinsic protein, conserved site
LOC104589383, LOC104590275, LOC104592380, LOC104593938, LOC104592586, LOC104597376, LOC104597580, LOC104597898, LOC104595656, LOC104599764, LOC104599660, LOC104601834, LOC104599753, LOC104602583, LOC104604597, LOC104606035, LOC104602193, LOC104607754, LOC104610130, LOC104607770, LOC104607701, LOC104611670, LOC104612190, LOC104612862, LOC104611310, LOC104612191, LOC104604485 -> Mixed, incl. Cytochrome b5, heme-binding site, and Protein of unknown function DUF620
LOC104589383, LOC104590275, LOC104592380, LOC104593938, LOC104592586, LOC104597376, LOC104597898, LOC104599764, LOC104599660, LOC104599753, LOC104602583, LOC104604597, LOC104602193, LOC104607754, LOC104610130, LOC104607770, LOC104607701, LOC104612190, LOC104612191, LOC104604485 -> Cytochrome b5, heme-binding site, and NADH:cytochrome b5 reductase-like
LOC104589383, LOC104590275, LOC104592380, LOC104593938, LOC104592586, LOC104597376, LOC104597898, LOC104599764, LOC104599660, LOC104599753, LOC104602583, LOC104604597, LOC104602193, LOC104610130, LOC104604485 -> Cytochrome b5, heme-binding site, and NADH:cytochrome b5 reductase-like
LOC104589383, LOC104590275, LOC104592380, LOC104593938, LOC104597898, LOC104599660, LOC104599753, LOC104602583, LOC104602193, LOC104610130 -> Cytochrome b5, heme-binding site, and NADH:cytochrome b5 reductase-like
LOC104592380, LOC104593938, LOC104599753, LOC104602193, LOC104610130 -> NADH:cytochrome b5 reductase-like, and MOSC domain
LOC104597580, LOC104595656, LOC104601834, LOC104606035, LOC104612862, LOC104611310 -> Regulation of autophagosome assembly, and Rer1 family
LOC104586364, LOC104588921, LOC104588702, LOC104588033, LOC104594854, LOC104596969, LOC104594070, LOC104601930, LOC104598303, LOC104601969, LOC104601977, LOC104604275, LOC104602957, LOC104601771, LOC104602624, LOC104602955, LOC104603647, LOC104608090, LOC104609968, LOC104610551, rbcL -> Mixed, incl. Photorespiration, and GDP-L-galactose/GDP-D-glucose phosphorylase
LOC104588921, LOC104588702, LOC104594854, LOC104601930, LOC104598303, LOC104601969, LOC104601977, LOC104604275, LOC104602957, LOC104601771, LOC104602624, LOC104602955, LOC104603647, LOC104609968, LOC104610551, rbcL -> Mixed, incl. Photorespiration, and GDP-L-galactose/GDP-D-glucose phosphorylase
LOC104588921, LOC104588702, LOC104594854, LOC104598303, LOC104601969, LOC104601977, LOC104602957, LOC104602955, LOC104610551, rbcL -> Photorespiration, and Phosphoglycolate phosphatase activity
LOC104588702, LOC104598303, LOC104601969, LOC104610551, rbcL -> Phosphoglycolate phosphatase activity, and Photorespiration
LOC104601930, LOC104604275, LOC104601771, LOC104602624, LOC104603647, LOC104609968 -> Defense response by cell wall thickening, and Water channel activity
LOC104596942, LOC104606332, LOC109114489, LOC104594418, LOC104603537 -> protein-N-terminal asparagine amidohydrolase activity, and Ankyrin repeat and BTB/POZ domain-containing protein 1-like
LOC104588864, LOC104591856, LOC104594574, LOC104591630, LOC104592832, LOC104599194, LOC104604054, LOC104605240, LOC104603264, LOC104607660, LOC104604351, LOC104609200, LOC104612738, LOC104609538, LOC104613512, LOC104612422 -> Signal recognition particle, and Signal recognition particle receptor complex
LOC104586484, LOC104585838, LOC104587362, LOC104592164, LOC104591209, LOC104592401, LOC104589598, LOC104590227, LOC104594977, LOC104591406, LOC104596076, LOC104592192, LOC104595368, LOC104593482, LOC104594502, LOC104594773, LOC104598512, LOC104600960, LOC104599936, LOC104600416, LOC104598124, LOC104598514, LOC104603660, LOC104602166, LOC104599528, LOC104604287, LOC104604847, LOC104602246, LOC104605236, LOC104605255, LOC104604284, LOC104606701, LOC104608964, LOC104609408, LOC104607803, LOC104611431, LOC104608157, LOC104608891, LOC104609528, LOC104611443, LOC104611474, LOC104611541, LOC104613045, LOC104594762, LOC104613432 -> Mixed, incl. tRNA 5-leader removal, and Endoribonuclease complex
LOC104586484, LOC104585838, LOC104587362, LOC104592164, LOC104591209, LOC104594977, LOC104596076, LOC104592192, LOC104594502, LOC104594773, LOC104600960, LOC104599936, LOC104600416, LOC104603660, LOC104602166, LOC104599528, LOC104604287, LOC104604847, LOC104602246, LOC104605236, LOC104605255, LOC104606701, LOC104608964, LOC104611431, LOC104609528, LOC104611443, LOC104611541, LOC104613045, LOC104594762, LOC104613432 -> tRNA 5-leader removal, and Endoribonuclease complex
LOC104587362, LOC104592164, LOC104591209, LOC104596076, LOC104594773, LOC104600960, LOC104599936, LOC104603660, LOC104599528, LOC104604287, LOC104604847, LOC104605236, LOC104605255, LOC104606701, LOC104613045 -> tRNA 5-leader removal, and Ribonuclease MRP complex
LOC104587362, LOC104592164, LOC104594773, LOC104600960, LOC104599528, LOC104604847, LOC104605236, LOC104605255, LOC104606701, LOC104613045 -> Ribonuclease P activity, and Ribonuclease MRP complex
LOC104592164, LOC104600960, LOC104599528, LOC104605255, LOC104606701 -> Protein-only RNase P, C-terminal
LOC104588864, LOC104591856, LOC104591630, LOC104592832, LOC104604054, LOC104605240, LOC104603264, LOC104609200, LOC104612738, LOC104609538, LOC104612422 -> 7S RNA binding, and Signal recognition particle receptor complex
LOC104586484, LOC104594977, LOC104592192, LOC104600416, LOC104602246, LOC104608964, LOC104611431, LOC104611443, LOC104594762, LOC104613432 -> tRNA splicing, via endonucleolytic cleavage and ligation, and PP-loop family
LOC104594977, LOC104592192, LOC104600416, LOC104594762, LOC104613432 -> tRNA-intron endonuclease complex
LOC104591856, LOC104591630, LOC104604054, LOC104605240, LOC104612422 -> 7S RNA binding
LOC104592401, LOC104589598, LOC104590227, LOC104591406, LOC104595368, LOC104593482, LOC104598124, LOC104609408, LOC104607803, LOC104608891, LOC104611474 -> Mixed, incl. Alba, and Sterile alpha motif.
LOC104590227, LOC104591406, LOC104609408, LOC104608891, LOC104611474 -> THUMP domain, and Sterile alpha motif.
LOC104587633, LOC104587111, LOC104588189, LOC104587549, LOC104585760, LOC104586475, LOC104587110, LOC104592211, LOC104592313, LOC104591457, LOC104588924, LOC104593122, LOC104589856, LOC104591265, LOC104595205, LOC104591456, LOC104595736, LOC104596301, LOC104596302, LOC104593123, LOC104598016, LOC104598569, LOC104595275, LOC104598852, LOC104599788, LOC104596376, LOC104602414, LOC104602110, LOC104605553, LOC104605954, LOC104606393, LOC104603846, LOC104606786, LOC104608359, LOC104605535, LOC104606394, LOC104606783, LOC104610599, LOC104610868, LOC104610598, LOC104609838, LOC104609839, LOC104612430, LOC104610597, LOC104602307, LOC104609394, LOC104606093, LOC104607875 -> Mixed, incl. Auxin biosynthetic process, and Peptidase C14, caspase domain
LOC104587633, LOC104587111, LOC104588189, LOC104587549, LOC104585760, LOC104586475, LOC104592211, LOC104592313, LOC104591457, LOC104588924, LOC104593122, LOC104589856, LOC104595205, LOC104591456, LOC104595736, LOC104596301, LOC104596302, LOC104593123, LOC104595275, LOC104602414, LOC104602110, LOC104605553, LOC104605954, LOC104603846, LOC104606786, LOC104608359, LOC104605535, LOC104606783, LOC104610599, LOC104610868, LOC104610598, LOC104612430, LOC104610597, LOC104602307, LOC104606093, LOC104607875 -> Auxin biosynthetic process, and Alpha/beta hydrolase fold-3
LOC104588189, LOC104587549, LOC104585760, LOC104592211, LOC104592313, LOC104591457, LOC104588924, LOC104593122, LOC104591456, LOC104595736, LOC104593123, LOC104595275, LOC104602110, LOC104605553, LOC104603846, LOC104606786, LOC104606783, LOC104610868, LOC104612430, LOC104606093, LOC104607875 -> Auxin biosynthetic process
LOC104588189, LOC104587549, LOC104592211, LOC104592313, LOC104591457, LOC104588924, LOC104591456, LOC104595736, LOC104593123, LOC104595275, LOC104602110, LOC104605553, LOC104603846, LOC104606786, LOC104612430, LOC104607875 -> indole-3-pyruvate monooxygenase activity, and Amidase activity
LOC104588189, LOC104587549, LOC104592211, LOC104595736, LOC104595275, LOC104602110, LOC104605553, LOC104603846, LOC104612430, LOC104607875 -> indole-3-pyruvate monooxygenase activity, and Amidase activity
LOC104587549, LOC104605553, LOC104603846, LOC104612430, LOC104607875 -> Amidase activity, and Hormone catabolic process
LOC104587111, LOC104586475, LOC104589856, LOC104596301, LOC104596302, LOC104602414, LOC104608359, LOC104610599, LOC104610598, LOC104610597, LOC104602307 -> Alpha/beta hydrolase fold-3, and Flavin monooxygenase-like
LOC104586475, LOC104596301, LOC104602414, LOC104610598, LOC104602307 -> Mixed, incl. HI0933-like protein, and Flavin-binding monooxygenase-like
LOC104587110, LOC104598016, LOC104598569, LOC104598852, LOC104596376, LOC104606394, LOC104609839, LOC104609394 -> Flavin monooxygenase FMO, and Peptidase C14, caspase domain
LOC104586760, LOC104587406, LOC104589438, LOC104588488, LOC104592780, LOC104593386, LOC104592105, LOC104591817, LOC104597078, LOC104600505, LOC104596700, LOC104596994, LOC104601209, LOC104605341, LOC104604676, LOC104607376, LOC104608778, LOC104610347, LOC104610779, LOC104609287 -> TIFY/JAZ family, and Transcription factor AIB/MYC-like
LOC104589438, LOC104592780, LOC104592105, LOC104591817, LOC104600505, LOC104596700, LOC104596994, LOC104601209, LOC104605341, LOC104604676, LOC104607376, LOC104608778, LOC104610347, LOC104610779, LOC104609287 -> TIFY/JAZ family, and Transcription factor AIB/MYC-like
LOC104589438, LOC104591817, LOC104600505, LOC104596994, LOC104601209, LOC104605341, LOC104604676, LOC104608778, LOC104610347, LOC104609287 -> CO/COL/TOC1, conserved site, and Transcription factor AIB/MYC-like
